Cyanoamino acid metabolism - Mycolicibacterium aichiense
KEGG pathway maic00460
Organism: Mycolicibacterium aichiense (Prokaryotes > Bacteria > Actinomycetota > Mycolicibacterium)
Projected from a reference pathway through KEGG orthologs, so not all of it need apply to this organism.
Class: Metabolism > Metabolism of other amino acids

Reactions:
- L-Asparagine => L-Aspartate. L-Asparagine + H2O <=> L-Aspartate + Ammonia (R00485, EC 3.5.1.1). Catalysed by L-asparaginase: ansA (MAIC_24660).
- Glycine <=> L-Serine. 5,10-Methylenetetrahydrofolate + Glycine + H2O <=> Tetrahydrofolate + L-Serine (R00945, EC 2.1.2.1). Catalysed by glycine hydroxymethyltransferase: glyA (MAIC_44000).
